AGORA2 Anaerococcus obesiensis ph10: Peptide metabolism
Organism: Anaerococcus obesiensis ph10
18 reactions and 4 genes.

- L-alanyl-L-aspartate + Water ⇌ L-alanine + L-aspartate in the cytosol. Hydrolysis of L-alanyl-L-aspartate (EC 3.4.11.23), encoded by HGAG_RS01295 or (HGAG_RS06985 or HGAG_RS02180 or HGAG_RS02295).
- L-alanyl-L-glutamine + Water ⇌ L-alanine + L-glutamine in the cytosol. Hydrolysis of L-alanyl-L-glutamine (EC 3.4.11.23), encoded by HGAG_RS01295 or (HGAG_RS02180 or HGAG_RS02295 or HGAG_RS06985).
- L-alanyl-L-glutamate + Water ⇌ L-alanine + L-glutamate in the cytosol. Hydrolysis of L-alanyl-L-glutamate (EC 3.4.11.23), encoded by HGAG_RS01295 or (HGAG_RS06985 or HGAG_RS02180 or HGAG_RS02295).
- L-alanylglycine + Water ⇌ L-alanine + Glycine in the cytosol. Hydrolysis of L-alanylglycine (EC 3.4.11.23), encoded by HGAG_RS01295 or (HGAG_RS02180 or HGAG_RS02295 or HGAG_RS06985).
- L-alanyl-L-histidine + Water ⇌ L-alanine + L-histidine in the cytosol. Hydrolysis of L-alanyl-L-histidine (EC 3.4.11.23), encoded by HGAG_RS01295 or (HGAG_RS02180 or HGAG_RS02295 or HGAG_RS06985).
- L-alanyl-L-leucine + Water ⇌ L-alanine + L-leucine in the cytosol. Hydrolysis of L-alanyl-L-leucine (EC 3.4.11.23), encoded by HGAG_RS01295 or (HGAG_RS02180 or HGAG_RS02295 or HGAG_RS06985).
- L-alanyl-L-threonine + Water ⇌ L-alanine + L-threonine in the cytosol. Hydrolysis of L-alanyl-L-threonine (EC 3.4.11.23), encoded by HGAG_RS01295 or (HGAG_RS06985 or HGAG_RS02180 or HGAG_RS02295).
- Water + L-methionyl-L-alanine ⇌ L-alanine + L-methionine in the cytosol. Hydrolysis of L-methionyl-L-alanine (EC 3.4.11.23), encoded by HGAG_RS01295 or (HGAG_RS06985 or HGAG_RS02295 or HGAG_RS02180).
- Glycyl-L-methionine + Water ⇌ Glycine + L-methionine in the cytosol. Hydrolysis of Glycyl-L-methionine (EC 3.4.11.23), encoded by HGAG_RS01295 or (HGAG_RS02180 or HGAG_RS02295 or HGAG_RS06985).
- Glycyl-L-asparagine + Water ⇌ L-asparagine + Glycine in the cytosol. Hydrolysis of Glycyl-L-asparagine (EC 3.4.11.23), encoded by HGAG_RS01295 or (HGAG_RS02180 or HGAG_RS02295 or HGAG_RS06985).
- Glycyl-L-aspartate + Water ⇌ L-aspartate + Glycine in the cytosol. Hydrolysis of Glycyl-L-aspartate (EC 3.4.11.23), encoded by HGAG_RS01295 or (HGAG_RS02180 or HGAG_RS02295 or HGAG_RS06985).
- Glycyl-L-glutamine + Water ⇌ L-glutamine + Glycine in the cytosol. Hydrolysis of Glycyl-L-glutamine (EC 3.4.11.23), encoded by HGAG_RS01295 or (HGAG_RS02295 or HGAG_RS02180 or HGAG_RS06985).
- Glycyl-L-glutamate + Water ⇌ L-glutamate + Glycine in the cytosol. Hydrolysis of Glycyl-L-glutamate (EC 3.4.11.23), encoded by HGAG_RS01295 or (HGAG_RS02180 or HGAG_RS02295 or HGAG_RS06985).
- Glycylleucine + Water ⇌ Glycine + L-leucine in the cytosol. Hydrolysis of Glycylleucine (EC 3.4.11.2), encoded by HGAG_RS01295 or (HGAG_RS06985 or HGAG_RS02295 or HGAG_RS02180).
- Glycylphenylalanine + Water ⇌ Glycine + L-phenylalanine in the cytosol. Hydrolysis of Glycylphenylalanine (EC 3.4.11.2), encoded by HGAG_RS01295 or (HGAG_RS06985 or HGAG_RS02295 or HGAG_RS02180).
- Glycylproline + Water ⇌ Glycine + L-proline in the cytosol. Hydrolysis of Prolylglycine (EC 3.4.13.18), encoded by HGAG_RS01295 or (HGAG_RS02295 or HGAG_RS02180 or HGAG_RS06985).
- Glycyl-L-tyrosine + Water ⇌ Glycine + L-tyrosine in the cytosol. Hydrolysis of Glycyl-L-tyrosine (EC 3.4.11.23), encoded by HGAG_RS01295 or (HGAG_RS02180 or HGAG_RS02295 or HGAG_RS06985).
- Gly-Cys + Water → L-cysteine + Glycine in the cytosol. Gly-Cys aminopeptidase, encoded by HGAG_RS01295 or (HGAG_RS06985 or HGAG_RS02180 or HGAG_RS02295).

Genes: HGAG_RS01295, HGAG_RS06985, HGAG_RS02180, HGAG_RS02295